Organism: Solanum lycopersicum
Source: MapMan bin assignment (PLAZA 5.0)

Genes assigned to this bin (1):
- Solyc09g072710.4

MapMan bin: Lipid metabolism > phytosterol biosynthesis > phytosterol esterification > phospholipid:sterol acyltransferase
Identifier: 5.5.4.1
Parent bin: Lipid metabolism > phytosterol biosynthesis > phytosterol esterification
